Organism: Eragrostis curvula
Source: MapMan bin assignment (PLAZA 5.0)

Genes assigned to this bin (3):
- EJB05_21143
- EJB05_48652
- EJB05_21157

MapMan bin: Coenzyme metabolism > FMN/FAD biosynthesis > bifunctional GTP cyclohydrolase II (RibA) and DHBP synthase (RibB)
Identifier: 7.10.3
Parent bin: Coenzyme metabolism > FMN/FAD biosynthesis
